7-cyano-7-deazaguanine biosynthesis in Thermostaphylospora chromogena

Class: Purine metabolism. Proteins placed by automatic annotation (unreviewed entries).

Member: 6-carboxytetrahydropterin synthase (EC 4.1.2.50). Genes: SAMN04489764_4743 (A0A1H1HSI1)
  7,8-dihydroneopterin 3'-triphosphate + H2O = 6-carboxy-5,6,7,8-tetrahydropterin + triphosphate + acetaldehyde + 2 H(+) [RHEA:27966]
